Klebsiella variicola E25
========================

Carbohydrate-active enzymes of this genome, by CAZy family (locus or protein name [GenBank protein]).
Taxonomy ID: 244366
Lineage: cellular organisms; Bacteria; Pseudomonadati; Pseudomonadota; Gammaproteobacteria; Enterobacterales; Enterobacteriaceae; Klebsiella; Klebsiella pneumoniae complex
Glycoside Hydrolases (GH) in 69 proteins; GlycosylTransferases (GT) in 43 proteins; Polysaccharide Lyases (PL) in 1 proteins; Carbohydrate Esterases (CE) in 5 proteins; Carbohydrate-Binding Modules (CBM) in 14 proteins

GH1
  JJB14_18320 [QTI09630.1]
  JJB14_04300 [QTI11921.1]
  JJB14_07765 (AscB) [QTI12566.1]
  JJB14_05150 [QTI12085.1]
  JJB14_06345 [QTI12306.1]
  JJB14_11830 [QTI13285.1]
  JJB14_05235 [QTI12102.1]
  JJB14_03855 (BglA) [QTI11842.1]
GH2
  JJB14_13775 [QTI08792.1]
GH3
  JJB14_05690 [QTI12183.1]
  JJB14_16985 (NagZ) [QTI09382.1]
  JJB14_07805 (BglX) [QTI12574.1]
GH4
  JJB14_24630 [QTI10775.1]
  JJB14_13330 [QTI13557.1]
  JJB14_15950 [QTI09190.1]
  JJB14_00415 [QTI11194.1]
  JJB14_00075 [QTI11135.1]
GH5+CBM35
  JJB14_05145 [QTI12084.1]
GH8
  JJB14_01120 [QTI11328.1]
  JJB14_01160 (BcsZ) [QTI11336.1]
GH13
  JJB14_23920 (TreC) [QTI10646.1]
  JJB14_09165 (AmyA) [QTI12816.1]
  JJB14_26780 [QTI13913.1]
  JJB14_26815 [QTI13920.1]
  JJB14_00890 [QTI11284.1]
  JJB14_12465 [QTI13405.1]
GH18
  JJB14_16120 [QTI09224.1]
GH23
  JJB14_22920 (SltY) [QTI10464.1]
  JJB14_24930 [QTI10829.1]
  JJB14_06085 (MltF) [QTI12254.1]
  JJB14_03595 (MltC) [QTI13604.1]
  JJB14_09875 (EmtA) [QTI12940.1]
GH23+CBM50+CBM50
  JJB14_21660 (MltD) [QTI10234.1]
GH24
  JJB14_14450 [QTI08912.1]
  JJB14_16715 [QTI09332.1]
  JJB14_09305 [QTI12836.1]
  JJB14_08555 [QTI12715.1]
GH31
  JJB14_00405 (YicI) [QTI11192.1]
  JJB14_18295 [QTI09625.1]
GH32
  JJB14_20055 [QTI09937.1]
  JJB14_04240 [QTI13613.1]
GH36
  JJB14_26135 [QTI11038.1]
GH37
  JJB14_01220 [QTI11347.1]
  JJB14_09895 [QTI12944.1]
GH42
  JJB14_20515 [QTI10021.1]
GH43
  JJB14_22235 [QTI10335.1]
GH43+CBM91
  JJB14_23690 [QTI10603.1]
  JJB14_02975 [QTI11680.1]
GH53
  JJB14_20520 [QTI10022.1]
GH77
  JJB14_01640 (MalQ) [QTI11428.1]
GH78
  JJB14_12225 [QTI13360.1]
GH102
  JJB14_04655 (MltA) [QTI11990.1]
GH103
  JJB14_05315 (MltB) [QTI12118.1]
GH105
  JJB14_09410 [QTI12854.1]
GH108
  JJB14_08950 [QTI12780.1]
GH186
  JJB14_17195 (MdoG) [QTI09419.1]
  JJB14_11920 [QTI13302.1]
GHnc
  JJB14_00895 [QTI11285.1]
  JJB14_27090 [QTI13958.1]
  JJB14_08520 [QTI12708.1]
  JJB14_15620 [QTI09128.1]
  JJB14_17030 (YceG) [QTI09390.1]
GT2
  JJB14_00655 [QTI11239.1]
  JJB14_00720 [QTI11252.1]
  JJB14_08095 [QTI13640.1]
  JJB14_01335 (ArnC) [QTI11368.1]
  JJB14_17190 (MdoH) [QTI09418.1]
  JJB14_08110 [QTI12630.1]
  JJB14_24580 (PgaC) [QTI10766.1]
  JJB14_01100 (BcsA) [QTI11324.1]
  JJB14_01150 (BcsA) [QTI11334.1]
  JJB14_00645 [QTI11237.1]
GT4
  JJB14_08190 [QTI12646.1]
  JJB14_08105 [QTI12629.1]
  JJB14_00665 [QTI11241.1]
  JJB14_00660 [QTI11240.1]
  JJB14_08195 [QTI12647.1]
GT4+GT4
  JJB14_08185 [QTI12645.1]
GT5
  JJB14_01590 (GlgA) [QTI11418.1]
GT9
  JJB14_16400 [QTI13747.1]
  JJB14_00695 (RfaC) [QTI11247.1]
  JJB14_00700 (RfaF) [QTI11248.1]
  JJB14_00680 [QTI11244.1]
  JJB14_00670 (RfaQ) [QTI11242.1]
GT19
  JJB14_21815 (LpxB) [QTI10257.1]
GT20
  JJB14_09395 (OtsA) [QTI12851.1]
GT26
  JJB14_25675 (RffM) [QTI10956.1]
GT28
  JJB14_22335 (MurG) [QTI10355.1]
GT30
  JJB14_00650 (WaaA) [QTI11238.1]
GT35
  JJB14_01635 (MalP) [QTI11427.1]
  JJB14_01595 (GlgP) [QTI11419.1]
  JJB14_17550 [QTI09483.1]
GT51
  JJB14_21970 (MrcB) [QTI10287.1]
  JJB14_02510 (MtgA) [QTI11594.1]
  JJB14_06230 (PbpC) [QTI12283.1]
  JJB14_01735 (MrcA) [QTI11445.1]
GT56
  JJB14_25685 [QTI10958.1]
GT73
  JJB14_00690 [QTI11246.1]
GT83
  JJB14_01350 (ArnT) [QTI11371.1]
GT84+GH189+GH94
  JJB14_26870 [QTI13854.1]
GT119
  JJB14_22340 (FtsW) [QTI10356.1]
  JJB14_19250 (MrdB) [QTI09784.1]
GT120
  JJB14_25680 (WzyE) [QTI10957.1]
GT121
  JJB14_00685 [QTI11245.1]
GT124
  JJB14_08100 [QTI12628.1]
PL22
  JJB14_04210 [QTI11906.1]
CE4
  JJB14_12710 (PuuE) [QTI13449.1]
CE4+GH153
  JJB14_24575 (PgaB) [QTI10765.1]
CE8
  JJB14_18625 [QTI09689.1]
CE9
  JJB14_19090 (NagA) [QTI09762.1]
CE11
  JJB14_22305 (LpxC) [QTI10349.1]
CBM34+GH13
  JJB14_20965 (MalZ) [QTI10110.1]
CBM41+CBM48+GH13
  JJB14_21985 (PulA) [QTI10290.1]
CBM48+GH13
  JJB14_01580 (GlgX) [QTI11416.1]
  JJB14_01575 (GlgB) [QTI11415.1]
CBM50
  JJB14_04970 (NlpD) [QTI12050.1]
  JJB14_03925 [QTI11855.1]
  JJB14_09500 (MepM) [QTI12872.1]
CBM50+CBM50
  JJB14_15340 [QTI09077.1]
  JJB14_15365 [QTI09082.1]